Solute transport > carrier-mediated transport > APC superfamily > borate transporter (BOR)
Cenchrus purpureus, MapMan bin assignment (PLAZA 5.0)

Identifier: 24.2.3.6
Parent bin: Solute transport > carrier-mediated transport > APC superfamily

Genes assigned to this bin (9):
- GWHGAORA041126
- GWHGAORA004273
- GWHGAORA039194
- GWHGAORA041137
- GWHGAORA033837
- GWHGAORA014176
- GWHGAORA035002
- GWHGAORA033809
- GWHGAORA014144
